A KEGG organism pathway
Organism: Bacillus pumilus SAFR-032 (Prokaryotes > Bacteria > Bacilli > Bacillus)
Derived from the reference map by orthology, which does not show that the pathway is active here.

[Reactions]
UDP-glucose => UDP-glucuronate. UDP-glucose + H2O + 2 NAD+ <=> UDP-glucuronate + 2 NADH + 2 H+ (R00286, EC 1.1.1.22). Catalysed by UDPglucose 6-dehydrogenase: BPUM_3208, BPUM_3276.
Ascorbate => L-Ascorbate 6-phosphate. Protein N(pi)-phospho-L-histidine + Ascorbate <=> Protein histidine + L-Ascorbate 6-phosphate (R07671, EC 2.7.1.194). Catalysed by ascorbate PTS system EIIB component: BPUM_1757; ascorbate PTS system EIIC component: BPUM_1756.
L-Ribulose 5-phosphate <=> D-Xylulose 5-phosphate (R05850, EC 5.1.3.4). Catalysed by L-ribulose-5-phosphate 4-epimerase: araD (BPUM_2328).
D-Glucuronolactone <=> D-Glucarate. D-Glucuronolactone + NAD+ + 2 H2O <=> D-Glucarate + NADH + H+ (R02957, EC 1.2.1.3). Catalysed by aldehyde dehydrogenase (NAD+): BPUM_1776, BPUM_1857.
2,5-Dioxopentanoate <=> 2-Oxoglutarate. 2,5-Dioxopentanoate + NADP+ + H2O <=> 2-Oxoglutarate + NADPH + H+ (R00264, EC 1.2.1.3). Catalysed by aldehyde dehydrogenase (NAD+): BPUM_1776, BPUM_1857.

Name of this pathway: Ascorbate and aldarate metabolism - Bacillus pumilus SAFR-032
KEGG pathway bpu00053
Class: Metabolism > Carbohydrate metabolism
